Organism: Cellulomonas fimi. Proteins placed by automatic annotation (unreviewed entries).

Sub-pathway: L-glutamate 5-semialdehyde from L-glutamate
Step 1 of 2: glutamate 5-kinase (EC 2.7.2.11). Genes: proB (HIR71_15625, A0A7Y0QIU9)
  L-glutamate + ATP = L-glutamyl 5-phosphate + ADP [RHEA:14877]
Step 2 of 2: glutamate-5-semialdehyde dehydrogenase (EC 1.2.1.41). Genes: proA (HIR71_15630, A0A7Y0QHW8)
  L-glutamate 5-semialdehyde + phosphate + NADP(+) = L-glutamyl 5-phosphate + NADPH + H(+) [RHEA:19541]

Sub-pathway: L-proline from L-glutamate 5-semialdehyde
Step 1 of 1: pyrroline-5-carboxylate reductase (EC 1.5.1.2). Genes: proC (HIR71_00770, A0A7Y0LVR1)
  L-proline + NAD(+) = (S)-1-pyrroline-5-carboxylate + NADH + 2 H(+) [RHEA:14105]
  L-proline + NADP(+) = (S)-1-pyrroline-5-carboxylate + NADPH + 2 H(+) [RHEA:14109]

Not placed at a step:
Other members. Genes: rocD (HIR71_09745, A0A7Y0QHT5)

Pathway: L-proline biosynthesis (amino-acid biosynthesis) in Cellulomonas fimi.
